One subsystem of EMBL GEMs Maricaulis maris MCS10, a genome-scale metabolic model of Maricaulis maris MCS10: 9 reactions and 9 genes.
The model file names no subsystems; reactions are grouped by the subsystem or pathway that their identifiers have in BiGG, VMH, KEGG or MetaCyc, so a group may be only a fragment of its pathway.

reaction | equation | compartment | EC | gene rule | PMID
Oxoglutarate dehydrogenase (dihydrolipoamide S-succinyltransferase) | Coenzyme A + S Succinyldihydrolipoamide => Succinyl-CoA + Dihydrolipoamide | cytosol | 2.3.1.61 | WP_011644741.1 | -
Succinyl-CoA synthetase (ADP-forming) | ATP + Coenzyme A + Succinate <=> ADP + Phosphate + Succinyl-CoA | cytosol | 6.2.1.5 | WP_011644743.1 and WP_011644744.1 | -
Fumarase | Fumarate + H2O <=> L-Malate | cytosol | 4.2.1.2 | WP_011643983.1 | -
Malate dehydrogenase | L-Malate + Nicotinamide adenine dinucleotide <=> H+ + Nicotinamide adenine dinucleotide - reduced + Oxaloacetate | cytosol | 1.1.1.37 | WP_011642651.1 or WP_011644754.1 | -
Citrate synthase | Acetyl-CoA + H2O + Oxaloacetate => Citrate + Coenzyme A + H+ | cytosol | 2.3.3.3 | WP_011643334.1 | -
Aconitase | Citrate <=> Isocitrate | cytosol | 4.2.1.3 | WP_011644786.1 | -
Aconitase (half-reaction B, Isocitrate hydro-lyase) | Cis-Aconitate + H2O <=> Isocitrate | cytosol | 4.2.1.3 | WP_011644786.1 | -
Isocitrate dehydrogenase (NADP) | Isocitrate + Nicotinamide adenine dinucleotide phosphate <=> 2-Oxoglutarate + CO2 + Nicotinamide adenine dinucleotide phosphate - reduced | cytosol | 1.1.1.42 | C7435_RS15015 | -
Aconitase (half-reaction A, Citrate hydro-lyase) | Citrate <=> Cis-Aconitate + H2O | cytosol | 4.2.1.3 | WP_011644786.1 | -

Subsystem: Citric Acid Cycle